Aromatic amino acid biosynthesis in Ornithinimicrobium avium AMA3305

Genome GCF_003351765.1 (Actinomycetota); 17 of 23 orthologous groups present.

- AroG1, 3-deoxy-D-arabino-heptulosonate 7-phosphate (DAHP) synthase (COG0722; EC 2.5.1.54): DV701_RS15320 (WP_114929533.1, 363 aa)
  D-erythrose 4-phosphate + phosphoenolpyruvate + H2O = 7-phospho-2-dehydro-3-deoxy-D-arabino-heptonate + phosphate
- AroG2, 3-deoxy-D-arabino-heptulosonate 7-phosphate (DAHP) synthase (COG3200; EC 2.5.1.54): DV701_RS05135 (WP_114927351.1, 457 aa)
  D-erythrose 4-phosphate + phosphoenolpyruvate + H2O = 7-phospho-2-dehydro-3-deoxy-D-arabino-heptonate + phosphate
- AroB, 3-dehydroquinate synthetase (COG0337; EC 4.2.3.4): DV701_RS01930 (WP_114926845.1, 373 aa)
  7-phospho-2-dehydro-3-deoxy-D-arabino-heptonate = 3-dehydroquinate + phosphate
- AroQ, 3-dehydroquinate dehydratase (COG0757; EC 4.2.1.10): DV701_RS04990 (WP_114927328.1, 148 aa)
  3-dehydroquinate = 3-dehydroshikimate + H2O
- AroE, Shikimate 5-dehydrogenase (COG0169; EC 1.1.1.25): DV701_RS01910 (WP_228255162.1, 289 aa)
  shikimate + NADP(+) = 3-dehydroshikimate + NADPH + H(+)
- AroK, Shikimate kinase (COG0703; EC 2.7.1.71): DV701_RS01925 (WP_114926844.1, 172 aa)
  shikimate + ATP = 3-phosphoshikimate + ADP + H(+)
- AroA, 5-enolpyruvylshikimate-3-phosphate synthase (COG0128; EC 2.5.1.19): DV701_RS17530 (WP_114930257.1, 437 aa)
  3-phosphoshikimate + phosphoenolpyruvate = 5-O-(1-carboxyvinyl)-3-phosphoshikimate + phosphate
- AroC, Chorismate synthase (COG0082; EC 4.2.3.5): DV701_RS01920 (WP_114926843.1, 421 aa)
  5-O-(1-carboxyvinyl)-3-phosphoshikimate = chorismate + phosphate
- PheA, Chorismate mutase (COG1605; EC 5.4.99.5): DV701_RS07180 (WP_114927704.1, 373 aa)
  chorismate = prephenate
- PheA2, Prephenate dehydratase (COG0077; EC 4.2.1.51): DV701_RS15640 (WP_114929645.1, 319 aa)
  prephenate + H(+) = 3-phenylpyruvate + CO2 + H2O
- TyrA, Prephenate dehydrogenase (COG0287; EC 1.3.1.12): DV701_RS07180 (WP_114927704.1, 373 aa)
  prephenate + NAD(+) = 3-(4-hydroxyphenyl)pyruvate + CO2 + NADH
- TrpE, Anthranilate/para-aminobenzoate synthases component I (COG0147): DV701_RS08835 (WP_202863675.1, 704 aa), DV701_RS08890 (WP_114927991.1, 625 aa)
- PabA, Anthranilate/para-aminobenzoate synthase component II (glutamine amidotransferase) (COG0512): DV701_RS08835 (WP_202863675.1, 704 aa), DV701_RS08890 (WP_114927991.1, 625 aa)
- TrpD, Anthranilate phosphoribosyltransferase glycosyltransferase domain (COG0547; EC 2.4.2.18): DV701_RS05210 (WP_114927361.1, 372 aa)
  N-(5-phospho-beta-D-ribosyl)anthranilate + diphosphate = 5-phospho-alpha-D-ribose 1-diphosphate + anthranilate
- TrpC, Indole-3-glycerol phosphate synthase (COG0134; EC 4.1.1.48): DV701_RS02110 (WP_114926873.1, 278 aa)
  1-(2-carboxyphenylamino)-1-deoxy-D-ribulose 5-phosphate + H(+) = (1S,2R)-1-C-(indol-3-yl)glycerol 3-phosphate + CO2 + H2O
- TrpA, Tryptophan synthase alpha chain (COG0159; EC 4.2.1.20): DV701_RS02120 (WP_114926875.1, 269 aa)
  (1S,2R)-1-C-(indol-3-yl)glycerol 3-phosphate + L-serine = D-glyceraldehyde 3-phosphate + L-tryptophan + H2O
- TrpB, Tryptophan synthase beta chain (COG0133; EC 4.2.1.20): DV701_RS02115 (WP_114926874.1, 425 aa)
  (1S,2R)-1-C-(indol-3-yl)glycerol 3-phosphate + L-serine = D-glyceraldehyde 3-phosphate + L-tryptophan + H2O
Not found in this genome: AroGA (COG2876), AroD (COG0710), AroK2 (COG1685), AroH (COG4401), TrpF (COG0135), TrpB2 (COG1350)
